157792.3 (emmamglass/ProbioticsAndWomensHealth): Ubiquinone and other terpenoid-quinone biosynthesis
Organism: Halopseudomonas xiamenensis
26 reactions and 32 genes.
The model file names no subsystems; reactions are grouped by the subsystem or pathway that their identifiers have in BiGG, VMH, KEGG or MetaCyc, so a group may be only a fragment of its pathway.
Identifiers like avn:Avin_47310 are KEGG genes, often of other species, which seem to stand in for this genome's matching genes.

1. rxn03394 (rxn03394_c), EC 1.14.13.-
   2-Octaprenylphenol + NADPH + O2 + H+ -> 2-Octaprenyl-6-hydroxyphenol + H2O + NADP  (cytosol)
   Genes: avn:Avin_47310

2. S-Adenosyl-L-Methionine:3-(All-Trans-Octaprenyl)Benzene-1,2-Diol 2-O-Methyltransferase (rxn03395_c), EC 2.1.1.222
   S-Adenosyl-L-methionine + 2-Octaprenyl-6-hydroxyphenol <-> 2-Octaprenyl-6-methoxyphenol + S-Adenosyl-homocysteine + H+  (cytosol)
   Genes: btrm:SAMEA390648703854 or pfv:Psefu_2013 or pfla:Pflav_043300

3. R08774 (rxn15783_c), EC 2.1.1.201
   2-Polyprenyl-6-methoxy-1,4-benzoquinone + S-Adenosyl-L-methionine <-> 2-Polyprenyl-3-methyl-6-methoxy-1,4-benzoquinone + S-Adenosyl-homocysteine + H+  (cytosol)
   Genes: psc:A458_19720 or sde:Sde_0177 or eak:EKH55_3829 or noc:Noc_2232

4. S-Adenosyl-L-Methione:Demethylmenaquinone Methyltransferase (rxn06831_c), EC 2.1.1.163
   2dmmq7 + S-Adenosyl-L-methionine <-> S-Adenosyl-homocysteine + H+ + mql7  (cytosol)
   Genes: psc:A458_19720 or sde:Sde_0177 or eak:EKH55_3829 or noc:Noc_2232

5. S-adenosyl-L-methione:demethylmenaquinol methyltransferase (rxn16584_c), EC 2.1.1.163
   Demethylmenaquinol + S-Adenosyl-L-methionine <-> S-Adenosyl-homocysteine + H+ + Menaquinol  (cytosol)
   Genes: psc:A458_19720 or sde:Sde_0177 or eak:EKH55_3829 or noc:Noc_2232

6. R05614 (rxn32357_c), EC 2.1.1.64
   2-Octaprenyl-3-methyl-5-hydroxy-6-methoxy-1,4-benzoquinone + S-Adenosyl-L-methionine <-> Ubiquinone-8 + S-Adenosyl-homocysteine + 3 H+  (cytosol)
   Genes: btrm:SAMEA390648703854 or pfv:Psefu_2013 or pfla:Pflav_043300

7. S-Adenosyl-L-Methionine:3-Polyprenylcatechol 1-O-Methyltransferase; (rxn33220_c), EC 2.1.1.-, 2.1.1.222
   S-Adenosyl-L-methionine + 3-Polyprenylcatechol <-> 2-Polyprenyl-6-methoxyphenol + S-Adenosyl-homocysteine + H+  (cytosol)
   Genes: btrm:SAMEA390648703854 or pfv:Psefu_2013 or pfla:Pflav_043300

8. R08781 (rxn15785_c), EC 2.1.1.114, 2.1.1.64
   2-Polyprenyl-3-methyl-5-hydroxy-6-methoxy-1,4-benzoquinone + S-Adenosyl-L-methionine <-> S-Adenosyl-homocysteine + Q  (cytosol)
   Genes: btrm:SAMEA390648703854 or pfv:Psefu_2013 or pfla:Pflav_043300

9. R08773 (rxn15782_c), EC 1.14.13.-
   O2 + 2-Polyprenyl-6-methoxyphenol <-> 2-Polyprenyl-6-methoxy-1,4-benzoquinone + H2O  (cytosol)
   Genes: pfe:PSF113_5659

10. Nadh:Menaquinone Oxidoreductase (rxn11156_c), EC 1.6.5.2
   mql7 + NADH + H+ <-> Menaquinol + NAD  (cytosol)
   Genes: opf:CBP31_07265 or pbm:CL52_13925 or dat:HRM2_16600 or tim:GMBLW1_13230 or esj:SJ05684_b55300

11. R08775 (rxn15784_c), EC 1.14.13.-
   NADPH + O2 + 2-Polyprenyl-3-methyl-6-methoxy-1,4-benzoquinone <-> 2-Polyprenyl-3-methyl-5-hydroxy-6-methoxy-1,4-benzoquinone + H2O + NADP  (cytosol)
   Genes: micc:AUP74_01309

12. 2-polyprenylphenol,NADPH:oxygen oxidoreductase (6-hydroxylating) (rxn32466_c)
   2-Polyprenylphenol + NADPH + O2 + H+ <-> 3-Polyprenylcatechol + H2O + NADP  (cytosol)
   Genes: avn:Avin_47310

13. Tyrosine Transaminase (rxn37937_c), EC 2.6.1.1, 2.6.1.5, 2.6.1.57
   L-Tyrosine + 2-Oxoglutarate <-> p-hydroxyphenylpyruvate + L-Glutamate  (cytosol)
   Genes: sali:L593_13380 or pdr:H681_17110 or pdr:H681_05455 or buz:AYM40_05460

14. R08588 (rxn15754_c), EC 1.21.-.-
   Dehypoxanthine futalosine -> Cyclic de-hypoxanthine futalosine + 2 H+  (cytosol)
   Genes: tts:Ththe16_1102

15. Menf (rxn19940_c), EC 5.4.4.2, 5.4.99.6
   Chorismate <-> Isochorismate  (cytosol)
   Genes: obt:OPIT5_19020

16. 4-Hydroxybenzoyl-CoA hydrolase (rxn00965_c), EC 3.1.2.23
   4-Hydroxybenzoyl-CoA + H2O -> CoA + H+ + 4-Hydroxybenzoate  (cytosol)
   Genes: azo:azo3044 or palc:A0T30_16225 or meti:DK427_23560 or mlq:ASQ50_20260

17. All-Trans-Octaprenyl-Diphosphate:4-Hydroxybenzoate 3-Octaprenyltransferase (rxn03893_c), EC 2.5.1.-, 2.5.1.39
   4-Hydroxybenzoate + Farnesylfarnesylgeraniol -> 3-Octaprenyl-4-hydroxybenzoate + PPi + H+  (cytosol)
   Genes: pre:PCA10_55540

18. Polyisopentenylpyrolinate:4-hydroxybenzoate nonaprenyltransferase (rxn11643_c), EC 2.5.1.-, 2.5.1.39
   Polyprenyl diphosphate + 4-Hydroxybenzoate <-> PPi + H+ + 4-Hydroxy-3-polyprenylbenzoate  (cytosol)
   Genes: pre:PCA10_55540

19. 4-hydroxy-3-polyprenylbenzoate carboxy-lyase (rxn33766_c), EC 4.1.1.-
   CO2 + 2-Polyprenylphenol <-> 4-Hydroxy-3-polyprenylbenzoate + H+  (cytosol)
   Genes: pfz:AV641_02890 or ppuu:PputUW4_05248

20. rxn03397_c, EC 2.1.1.201
   2-Octaprenyl-6-methoxy-1,4-benzoquinone + S-Adenosyl-L-methionine -> 2-Octaprenyl-3-methyl-6-methoxy-1,4-benzoquinone + S-Adenosyl-homocysteine + H+  (cytosol)
   Genes: psc:A458_19720 or sde:Sde_0177 or eak:EKH55_3829 or noc:Noc_2232

21. rxn04674 (rxn04674_c), EC 2.1.1.163
   Demethylphylloquinone + S-Adenosyl-L-methionine -> Vitamin K1 + S-Adenosyl-homocysteine + H+  (cytosol)
   Genes: psc:A458_19720 or sde:Sde_0177 or eak:EKH55_3829 or noc:Noc_2232

22. R07501 (rxn23797_c), EC 2.1.1.-, 2.1.1.295
   2-Methyl-6-phytylquinol + S-Adenosyl-L-methionine -> 2,3-Dimethyl-5-phytylquinol + S-Adenosyl-homocysteine + H+  (cytosol)
   Genes: tar:TALC_00982

23. RXN-2562 (rxn23800_c), EC 2.1.1.95
   delta-Tocopherol + S-Adenosyl-L-methionine -> beta-Tocopherol + S-Adenosyl-homocysteine + H+  (cytosol)
   Genes: moc:BB934_00915

24. S-adenosyl-L-methionine:gamma-tocopherol 5-O-methyltransferase (rxn27334_c), EC 2.1.1.95
   gamma-Tocopherol + S-Adenosyl-L-methionine -> Vitamin E + S-Adenosyl-homocysteine + H+  (cytosol)
   Genes: moc:BB934_00915

25. chorismate pyruvate-lyase (4-hydroxybenzoate-forming) (rxn00966_c), EC 4.1.3.40
   Chorismate -> Pyruvate + 4-Hydroxybenzoate  (cytosol)
   Genes: pdr:H681_24315

26. (1R,6R)-6-hydroxy-2-succinylcyclohexa-2,4-diene-1-carboxylate hydrolyase (2-succinylbenzoate-forming) (rxn20471_c), EC 4.2.1.113
   SHCHC -> Succinylbenzoate + H2O  (cytosol)
   Genes: aap:NT05HA_0092